Path2Models BMID000000142829: genome-scale metabolic model of Methanosaeta harundinacea (strain 6Ac)
Generated automatically from KEGG and MetaCyc with the SuBliMinaL Toolbox for the Path2Models project (PMID 24180668). The file also holds 634 placeholder transport steps without genes, one for each metabolite, which are not listed.

The model has 537 reactions, 1210 metabolites and 421 genes. Metabolites by compartment: intracellular 589, extracellular 588, biomass 33.
The model assigns no subsystems; reactions are grouped by the KEGG pathway of their KEGG reaction, so a group may be only a fragment of its pathway. Arrows are two-way because the pipeline did not curate directions.

Subsystems (reactions, genes):
- Purine metabolism: 58, 66
- Pyrimidine metabolism: 41, 44
- Methane metabolism: 37, 81
- Phenylalanine, tyrosine and tryptophan biosynthesis: 31, 23
- Porphyrin and chlorophyll metabolism: 31, 26
- Glycolysis / Gluconeogenesis: 30, 31
- Arginine and proline metabolism: 25, 20
- Valine, leucine and isoleucine biosynthesis: 25, 11
- Aminoacyl-tRNA biosynthesis: 22, 25
- Alanine, aspartate and glutamate metabolism: 21, 19
- Pyruvate metabolism: 20, 22
- Glycine, serine and threonine metabolism: 18, 20
- Citrate cycle (TCA cycle): 18, 17
- Reactions with no subsystem: 17, 33
- Carbon fixation pathways in prokaryotes: 16, 29
- Cysteine and methionine metabolism: 15, 12
- Lysine biosynthesis: 15, 15
- Nicotinate and nicotinamide metabolism: 14, 9
- Carbon fixation in photosynthetic organisms: 13, 17
- Pentose phosphate pathway: 13, 14
- Valine, leucine and isoleucine degradation: 12, 11
- Terpenoid backbone biosynthesis: 12, 10
- One carbon pool by folate: 12, 8
- Pantothenate and CoA biosynthesis: 12, 11
- Amino sugar and nucleotide sugar metabolism: 9, 7
- Galactose metabolism: 9, 6
- Glyoxylate and dicarboxylate metabolism: 9, 12
- Nitrogen metabolism: 9, 10
- Riboflavin metabolism: 9, 6
- Fructose and mannose metabolism: 8, 10
- Butanoate metabolism: 8, 12
- Histidine metabolism: 8, 10
- Folate biosynthesis: 8, 10
- Tyrosine metabolism: 7, 6
- Streptomycin biosynthesis: 7, 7
- Thiamine metabolism: 7, 6
- Glycerophospholipid metabolism: 6, 4
- Phenylalanine metabolism: 6, 7
- Chlorocyclohexane and chlorobenzene degradation: 6, 1
- Inositol phosphate metabolism: 5, 3
- Starch and sucrose metabolism: 5, 4
- Ubiquinone and other terpenoid-quinone biosynthesis: 5, 7
- C5-Branched dibasic acid metabolism: 5, 6
- Glutathione metabolism: 4, 3
- Propanoate metabolism: 4, 8
- Isoquinoline alkaloid biosynthesis: 4, 5
- Selenocompound metabolism: 4, 3
- Polyketide sugar unit biosynthesis: 4, 4
- D-Glutamine and D-glutamate metabolism: 3, 7
- Cyanoamino acid metabolism: 3, 2
- Glucosinolate biosynthesis: 3, 1
- Phenylpropanoid biosynthesis: 3, 1
- Fatty acid biosynthesis: 2, 1
- Fatty acid degradation: 2, 1
- Synthesis and degradation of ketone bodies: 2, 3
- Lysine degradation: 2, 2
- Tryptophan metabolism: 2, 2
- Novobiocin biosynthesis: 2, 5
- Tropane, piperidine and pyridine alkaloid biosynthesis: 2, 4
- Fluorobenzoate degradation: 2, 1
- Phosphonate and phosphinate metabolism: 2, 2
- Toluene degradation: 2, 1
- Aminobenzoate degradation: 2, 3
- Vitamin B6 metabolism: 2, 3
- Biotin metabolism: 2, 1
- N-Glycan biosynthesis: 2, 4
- Fatty acid elongation: 1, 1
- Benzoate degradation: 1, 1
- Taurine and hypotaurine metabolism: 1, 5
- Betalain biosynthesis: 1, 1
- Benzoxazinoid biosynthesis: 1, 1
- Butirosin and neomycin biosynthesis: 1, 1
- Biosynthesis of vancomycin group antibiotics: 1, 1
- Nitrotoluene degradation: 1, 11
- D-Alanine metabolism: 1, 1
- Peptidoglycan biosynthesis: 1, 1
- Various types of N-glycan biosynthesis: 1, 3
- Chloroalkane and chloroalkene degradation: 1, 1

Biomass reaction BIOMASS_REACTION: glycine + L-tyrosine zwitterion + L-aspartate(1-) + L-lysinium(1+) + L-threonine zwitterion + L-isoleucine zwitterion + L-leucine zwitterion + L-valine zwitterion + L-argininium(1+) + L-asparagine zwitterion + glutamate(1-) + L-glutamine zwitterion + L-proline + L-histidine zwitterion + L-alanine zwitterion + L-serine + L-cysteine zwitterion + L-methionine zwitterion + L-phenylalanine + L-tryptophan zwitterion + AMP + GMP(3-) + CMP + UMP(2-) + dAMP + dGMP(2-) + dCMP(2-) + dTMP + glycogen + ATP => ADP + phosphate + biomass